Pathway: Glyoxylate and dicarboxylate metabolism - Planococcus dechangensis
KEGG pathway pdec00630
Organism: Planococcus dechangensis (Prokaryotes > Bacteria > Bacilli > Planococcus)
Genes are placed on KEGG's reference pathway by orthology. The organism may not use every step.
Class: Metabolism > Carbohydrate metabolism

## Glyoxylate cycle (module M00012, complete in this genome)
(1) Acetyl-CoA + Oxaloacetate <=> Citrate. Citrate + CoA <=> Acetyl-CoA + H2O + Oxaloacetate (R00351, EC 2.3.3.1, 2.3.3.5). Catalysed by citrate synthase: H1Q58_00915, citZ (H1Q58_06590).
(2) Citrate <=> cis-Aconitate. Citrate <=> cis-Aconitate + H2O (R01325, EC 4.2.1.3). Catalysed by aconitate hydratase: acnA (H1Q58_08525).
(3) cis-Aconitate <=> Isocitrate. Isocitrate <=> cis-Aconitate + H2O (R01900, EC 4.2.1.3). Catalysed by aconitate hydratase: acnA.
(4) Isocitrate => Glyoxylate. Isocitrate <=> Succinate + Glyoxylate (R00479, EC 4.1.3.1). Catalysed by isocitrate/methylisocitrate lyase: aceA (H1Q58_11375).
(5) Acetyl-CoA + Glyoxylate <=> (S)-Malate. (S)-Malate + CoA <=> Acetyl-CoA + H2O + Glyoxylate (R00472, EC 2.3.3.9). Catalysed by malate synthase: aceB (H1Q58_11380).
(6) (S)-Malate <=> Oxaloacetate. (S)-Malate + NAD+ <=> Oxaloacetate + NADH + H+ (R00342, EC 1.1.1.37). Catalysed by malate dehydrogenase: mdh (H1Q58_06600).

## Propanoyl-CoA metabolism, propanoyl-CoA => succinyl-CoA (module M00741, partly present)
(1) Propanoyl-CoA => (S)-Methylmalonyl-CoA. ATP + Propanoyl-CoA + HCO3- <=> ADP + Orthophosphate + (S)-Methylmalonyl-CoA (R01859, EC 6.4.1.3). Catalysed by propionyl-CoA carboxylase beta subunit: H1Q58_07840.
(2) (S)-Methylmalonyl-CoA => (R)-Methylmalonyl-CoA. (R)-Methylmalonyl-CoA <=> (S)-Methylmalonyl-CoA (R02765, EC 5.1.99.1). Catalysed by methylmalonyl-CoA/ethylmalonyl-CoA epimerase: mce (H1Q58_07835).
(3) (R)-Methylmalonyl-CoA <=> Succinyl-CoA (R00833, EC 5.4.99.2). Catalysed by methylmalonyl-CoA mutase: H1Q58_07805, scpA (H1Q58_07810).

## Further reactions
- Acetyl-CoA => Acetoacetyl-CoA. 2 Acetyl-CoA <=> CoA + Acetoacetyl-CoA (R00238, EC 2.3.1.9). Catalysed by acetyl-CoA C-acetyltransferase: H1Q58_09595, H1Q58_13270.
- (2S)-Ethylmalonyl-CoA <=> (2R)-Ethylmalonyl-CoA (R09979, EC 5.1.99.1). Catalysed by methylmalonyl-CoA/ethylmalonyl-CoA epimerase: mce.
- 2-Phosphoglycolate => Glycolate. 2-Phosphoglycolate + H2O <=> Glycolate + Orthophosphate (R01334, EC 3.1.3.18). Catalysed by phosphoglycolate phosphatase: H1Q58_12240, H1Q58_14735.
- Hydrogen peroxide => Oxygen. 2 Hydrogen peroxide <=> Oxygen + 2 H2O (R00009, EC 1.11.1.6). Catalysed by catalase: H1Q58_01830, H1Q58_13865.
- Glycine => L-Serine. 5,10-Methylenetetrahydrofolate + Glycine + H2O <=> Tetrahydrofolate + L-Serine (R00945, EC 2.1.2.1). Catalysed by glycine hydroxymethyltransferase: H1Q58_13155.
- Hydroxypyruvate => D-Glycerate. D-Glycerate + NAD+ <=> Hydroxypyruvate + NADH + H+ (R01388, EC 1.1.1.26). Catalysed by glyoxylate reductase: H1Q58_13695.
- Glycine => Ammonia. Glycine + Tetrahydrofolate + NAD+ <=> 5,10-Methylenetetrahydrofolate + Ammonia + CO2 + NADH + H+ (R01221, EC 1.4.1.27). Catalysed by glycine cleavage system P protein (glycine dehydrogenase) subunit 1: gcvPA (H1Q58_07655); glycine cleavage system P protein (glycine dehydrogenase) subunit 2: gcvPB (H1Q58_07660); dihydrolipoyl dehydrogenase: lpdA (H1Q58_07785), lpdA (H1Q58_07950), lpdA (H1Q58_10605); glycine cleavage system T protein (aminomethyltransferase): gcvT (H1Q58_07650); glycine cleavage system H protein: gcvH (H1Q58_05725).
- Glycolaldehyde <=> Glycolate. Glycolaldehyde + NAD+ + H2O <=> Glycolate + NADH + H+ (R01333, EC 1.2.1.21). Catalysed by lactaldehyde dehydrogenase / glycolaldehyde dehydrogenase: aldA (H1Q58_15555).
- Glycolate <=> Glyoxylate. Glycolate + NAD+ <=> Glyoxylate + NADH + H+ (R00717, EC 1.1.1.26). Catalysed by glyoxylate reductase: H1Q58_13695.
- L-Glutamate => L-Glutamine. ATP + L-Glutamate + Ammonia <=> ADP + Orthophosphate + L-Glutamine (R00253, EC 6.3.1.2). Catalysed by glutamine synthetase: glnA (H1Q58_09720).
- D-Glycerate => 2-Phospho-D-glycerate. D-Glycerate + ATP <=> 2-Phospho-D-glycerate + ADP (R08572, EC 2.7.1.165). Catalysed by glycerate 2-kinase: H1Q58_07995.
- Acetate => Acetyl-CoA. ATP + Acetate + CoA <=> AMP + Diphosphate + Acetyl-CoA (R00235, EC 6.2.1.1). Catalysed by acetyl-CoA synthetase: acsA (H1Q58_06400), H1Q58_06460, H1Q58_13705.
- N-Formylderivatives => Formate. L-Formylkynurenine + H2O <=> Formate + L-Kynurenine (R01959, EC 3.5.1.9). Catalysed by arylformamidase: H1Q58_05260.

## Compounds on the reference map, across all species
Oxygen; CO2; Ammonia; Pyruvate; Acetyl-CoA; L-Glutamate; 2-Oxoglutarate; Hydrogen peroxide; Acetate; Oxaloacetate; Glycine; Succinate; Glyoxylate; Formate; L-Glutamine; L-Serine; Succinyl-CoA; Propanoyl-CoA; Glycerone phosphate; Butanoyl-CoA; (S)-Malate; Citrate; Glycolate; Hydroxypyruvate; 3-Phospho-D-glycerate; Oxalate; D-Glycerate; Glycolaldehyde; Isocitrate; Oxalyl-CoA; Acetoacetyl-CoA; cis-Aconitate; meso-Tartaric acid; 2-Phospho-D-glycerate; (S)-Methylmalonyl-CoA; Formyl-CoA; Crotonoyl-CoA; Pentanoyl-CoA; (R,R)-Tartaric acid; Dihydroxyfumarate; 2-Phosphoglycolate; 4-Hydroxy-2-oxoglutarate; 2-Hydroxy-3-oxopropanoate; D-Ribulose 1,5-bisphosphate; (R)-Methylmalonyl-CoA; Ethylene glycol; Mesaconate; 3-Ethylmalate; 3-Oxalomalate; 3-Propylmalate; Formyl phosphate; 2-Hydroxy-3-oxoadipate; 2-Hydroxy-3-oxosuccinate; trans-2,3-Epoxysuccinate; (R)-3-Hydroxybutanoyl-CoA; L-threo-3-Methylaspartate; L-Malyl-CoA; L-erythro-3-Methylmalyl-CoA; 2-Methylfumaryl-CoA; N-Formylderivatives; (2S)-Ethylmalonyl-CoA; (2S)-Methylsuccinyl-CoA; (2R)-Ethylmalonyl-CoA; D-Ribulose 1-phosphate

## Modules complete in this genome
- Glyoxylate cycle (M00012)
- Glycine cleavage system (M00621)

## Related pathways
- Glycolysis / Gluconeogenesis; Citrate cycle (TCA cycle); Pentose phosphate pathway; Ascorbate and aldarate metabolism; Fatty acid degradation; Purine metabolism; Alanine, aspartate and glutamate metabolism; Glycine, serine and threonine metabolism; Pyruvate metabolism; Carbon fixation by Calvin cycle; Vitamin B6 metabolism; Nitrogen metabolism
